AGORA2 Corynebacterium accolens ATCC 49725: Inositol phosphate metabolism
Organism: Corynebacterium accolens ATCC 49725
4 reactions and 2 genes.

1. Myo-inositol-1-phosphate isomerase (MI1PI), EC 5.5.1.4
   1D-myo-inositol 1-phosphate(2-) ⇌ D-Glucose 6-phosphate  (cytosol)
   Genes: HMPREF0276_RS00100
   MetaNetX MNXR69445

2. Myo-Inositol 1-Phosphatase (MI1PP), EC 3.1.3.25
   H2O + 1D-myo-inositol 1-phosphate(2-) → myo-inositol + phosphate  (cytosol)
   Genes: HMPREF0276_RS06250
   Rhea 27673; KEGG R01185; MetaNetX MNXR101570

3. Myo-Inositol 3-Phosphatase (MI3PP), EC 3.1.3.25
   H2O + 1D-myo-inositol 3-phosphate(2-) → myo-inositol + phosphate  (cytosol)
   Genes: HMPREF0276_RS06250
   Rhea 30742; KEGG R01187; MetaNetX MNXR101574

4. Myo-Inositol 4-Phosphatase (MI4PP), EC 3.1.3.25
   H2O + 1D-myo-inositol 4-phosphate(2-) → myo-inositol + phosphate  (cytosol)
   Genes: HMPREF0276_RS06250
   Rhea 30738; KEGG R01186; MetaNetX MNXR101579

Genes: HMPREF0276_RS00100, HMPREF0276_RS06250